Isopentenyl diphosphate biosynthesis via mevalonate pathway in Anopheles dirus

Class: Isoprenoid biosynthesis. Proteins placed by automatic annotation (unreviewed entries).

Other members. Genes: ADIR001236 (A0A182N0T1), ADIR011419 (A0A182NUR9)
